Target: F5
Organism: Homo sapiens
Evidence: text mining, prediction, high-throughput screens or automatic expansion of pathway diagrams; not curated as such by hand
Identifier: P12259
Protein name: Coagulation factor V

Text-mined or predicted regulation:
ATM (Serine-protein kinase ATM) acts on F5 [NetworKIN; PMID 17570479]
AR (Androgen receptor) regulates transcription of F5 [HTRIdb, ReMap, DoRothEA confidence D; PMID 20610535]
ESR1 (Estrogen receptor) induces transcription of F5 [GEREDB, PAZAR, DoRothEA confidence D; PMID 15296482]
Transcription factors without a cited paper, each regulates transcription of F5: CDX2, ESRRA, FOXP1, HOXB13, MYBL2, NR1H2, NR2F6, NR5A2, POU2F1, PPARG, TCF4 [ReMap, DoRothEA confidence D]; CEBPA, CTCF, FOXA1, GATA2, GATA3, MITF, STAT1, TFAP2C [PAZAR, DoRothEA confidence D]; EP300 [ENCODE-distal]; HNF4A [PAZAR, ReMap, DoRothEA confidence B]
Phosphorylation at Ser692 by ATM [KEA; PMID 17570479]